CSF3R
Organism: Bos taurus

Ligands in cell-cell communication lists:
1. CSF3 (Granulocyte colony-stimulating factor): listed by ConnectomeDB2025; inferred from the human pair; PMID 10364174, 11091218, 16492764